Reactions with no subsystem in Luteipulveratus mongoliensis MN07 A0370
Subsystem of EMBL GEMs Luteipulveratus mongoliensis MN07 A0370, a genome-scale metabolic model of Luteipulveratus mongoliensis MN07 A0370. It holds 22 reactions and 15 genes.

1. Alcohol dehydrogenase (propanol), EC 1.1.1.202
   NAD+ + 1-Propanol ⇌ H+ + NADH + Propanal  (cytosol)
   Genes: WP_052596688.1

2. Arsenate reductase (thioredoxin), EC 1.20.4.4
   Arsenate + Reduced thioredoxin → Arsenite + H2O + Oxidized thioredoxin  (cytosol)
   Genes: WP_052596565.1

3. 3 hydroxyacyl CoA dehydratase  3 hydroxydodecanoyl CoA
   (S)-3-Hydroxydodecanoyl-CoA ⇌ H2O + Trans Dodec 2 enoyl CoA  (cytosol)
   Genes: WP_052591478.1 or WP_052597047.1

4. NAD(P)H-flavin oxidoreductase, EC 1.5.1.39
   Reduced FMN + NADP+ → FMN + H+ + NADPH  (cytosol)
   Genes: WP_052594685.1

5. Glutathione peroxidase
   Oxidized glutathione + 2 H2O ⇌ 2 Reduced glutathione + Hydrogen peroxide  (extracellular space)
   Genes: WP_052589212.1

6. Acetohydroxy acid isomeroreductase, EC 1.1.1.86
   (S)-2-Acetolactate + H+ + NADPH → (R)-2,3-Dihydroxy-3-methylbutanoate + NADP+  (cytosol)
   Genes: WP_052594015.1

7. 3-ketoacyl-CoA thiolase, EC 2.3.1.9
   3-Oxohexanoyl-CoA + CoA → Acetyl-CoA + Butanoyl-CoA  (cytosol)
   Genes: WP_052591044.1 or WP_052593112.1 or WP_052594945.1

8. Hydroxymethylglutaryl CoA synthase (ir), EC 2.3.3.10
   Acetoacetyl-CoA + Acetyl-CoA + H2O → CoA + H+ + Hydroxymethylglutaryl CoA  (cytosol)

9. 3-ketoacyl-CoA thiolase, EC 2.3.1.9
   3-Oxooctanoyl-CoA + CoA → Acetyl-CoA + Hexanoyl-CoA (n-C6:0CoA)  (cytosol)
   Genes: WP_052591044.1 or WP_052593112.1 or WP_052594945.1

10. 3-ketoacyl-CoA thiolase, EC 2.3.1.9
   3-Oxodecanoyl-CoA + CoA → Acetyl-CoA + Octanoyl-CoA (n-C8:0CoA)  (cytosol)
   Genes: WP_052591044.1 or WP_052593112.1 or WP_052594945.1

11. 3-ketoacyl-CoA thiolase, EC 2.3.1.9
   3-Oxododecanoyl-CoA + CoA → Acetyl-CoA + Decanoyl-CoA (n-C10:0CoA)  (cytosol)
   Genes: WP_052591044.1 or WP_052593112.1 or WP_052594945.1

12. 3-ketoacyl-CoA thiolase, EC 2.3.1.9
   3-Oxotetradecanoyl-CoA + CoA → Acetyl-CoA + Dodecanoyl-CoA (n-C12:0CoA)  (cytosol)
   Genes: WP_052591044.1 or WP_052593112.1 or WP_052594945.1

13. 3-ketoacyl-CoA thiolase, EC 2.3.1.9
   3-Oxohexadecanoyl-CoA + CoA → Acetyl-CoA + Tetradecanoyl-CoA (n-C14:0CoA)  (cytosol)
   Genes: WP_052591044.1 or WP_052593112.1 or WP_052594945.1

14. Nicotinate phosphoribosyltransferase
   Nicotinate D-ribonucleotide + Diphosphate ⇌ H+ + Nicotinate + 5-Phospho-alpha-D-ribose 1-diphosphate  (cytosol)
   Genes: WP_083450523.1

15. Phosphoglycerate mutase, EC 5.4.2.12
   3-Phospho-D-glycerate ⇌ D-Glycerate 2-phosphate  (cytosol)
   Genes: WP_052595207.1

16. PPGKr, EC 3.1.3.9
   D-Glucose 6-phosphate + H2O → D-Glucose + Phosphate  (cytosol)
   Genes: WP_052592156.1

17. Phosphonate hydrogenase (periplasm)
   H2O + Phosphonate → H2 + Phosphate  (periplasm)
   Genes: WP_052590187.1

18. SCYSSL
   2 Reduced glutathione + S-Sulfo-L-cysteine ⇌ L-Cysteine + Oxidized glutathione + H+ + Sulfite  (cytosol)

19. O succinylhomoserine lyase  L cysteine
   L-Cysteine + O-Succinyl-L-homoserine → H+ + Succinate + L Cystathionine  (cytosol)

20. Cystathionine b lyase
   H2O + L Cystathionine → L-Homocysteine + Ammonium + Pyruvate  (cytosol)
   Genes: WP_052591674.1

21. Biomass reaction
   0.000215957 10-Formyltetrahydrofolate + 0.497466 L-Alanine + 0.000215957 S-Adenosyl-L-methionine + 0.286451 L-Arginine + 0.233442 L-Asparagine + 0.233442 L-Aspartate + 52.4155 ATP + 0.00504062 Calcium + 0.00504062 Chloride + 0.000557809 CoA + 9.68419e-05 Co2+ + 0.129292 CTP + 0.000686609 Cu2+ + 0.0886878 L-Cysteine + 0.0253397 DATP + 0.0261638 DCTP + 0.0261638 DGTP + 0.0253397 DTTP + 0.000215957 FAD + 0.00650293 Fe2+ + 0.00756142 Fe3+ + 0.254849 L-Glutamine + 0.254849 L-Glutamate + 0.59329 Glycine + 0.208303 GTP + 47.0666 H2O + 0.0917461 L-Histidine + 0.281354 L-Isoleucine + 0.189029 Potassium + 0.436303 L-Leucine + 0.332324 L-Lysine + 0.148832 L-Methionine + 0.00840103 Magnesium + 0.000215957 5,10-Methylenetetrahydrofolate + 0.000669178 Mn2+ + 9.68419e-05 Menaquinol 8 + 0.00177318 NAD+ + 0.000432883 NADP+ + 0.179414 L-Phenylalanine + 0.214074 L-Proline + 0.000215957 Pyridoxal 5'-phosphate + 0.000215957 Riboflavin + 0.208977 L-Serine + 0.004201 Sulfate + 0.000215957 5,6,7,8-Tetrahydrofolate + 0.000215957 Thiamine diphosphate + 0.245675 L-Threonine + 0.0550478 L-Tryptophan + 0.133541 L-Tyrosine + 0.0968419 Undecaprenyl-diphospho-N-acetylmuramoyl-(N-acetylglucosamine)-L-ala-D-glu-meso-2,6-diaminopimeloyl-D-ala-D-ala + 0.139553 UTP + 0.409798 L-Valine + 0.000330231 Zinc → 52.2462 ADP + 52.2462 H+ + 52.242 Phosphate + 0.749462 Diphosphate  (cytosol)

22. Sulfite reductase (ferredoxin dependent)
   8 H+ + Sulfite + 3 Ferredoxin (reduced form 4:2) → 3 H2O + Hydrogen sulfide + 3 Ferredoxin (oxidized form 4:2)  (cytosol)

Genes: WP_052596688.1, WP_052596565.1, WP_052591674.1, WP_052591478.1, WP_052597047.1, WP_052594685.1, WP_052589212.1, WP_052594015.1, WP_052591044.1, WP_052593112.1, WP_052594945.1, WP_083450523.1, WP_052595207.1, WP_052592156.1, WP_052590187.1